# alpha-Linolenic acid metabolism - Proteus columbae
KEGG pathway pcol00592
Organism: Proteus columbae (Prokaryotes > Bacteria > Enterobacteria > Proteus)
Projected from a reference pathway through KEGG orthologs, so not all of it need apply to this organism.
Only part of this genome's gene assignments is listed here.
Class: Metabolism > Lipid metabolism

[Reactions]
  3-Oxo-OPC8-CoA => OPC6-CoA. OPC6-CoA + Acetyl-CoA <=> CoA + 3-Oxo-OPC8-CoA (R07891, EC 2.3.1.16). Catalysed by acetyl-CoA acyltransferase: fadA (F1325_02050), fadI (F1325_12635).
  3-Oxo-OPC6-CoA => OPC4-CoA. OPC4-CoA + Acetyl-CoA <=> CoA + 3-Oxo-OPC6-CoA (R07895, EC 2.3.1.16). Catalysed by acetyl-CoA acyltransferase: fadA, fadI.
  3-Oxo-OPC4-CoA => (+)-7-Isojasmonic acid CoA. (+)-7-Isojasmonic acid CoA + Acetyl-CoA <=> CoA + 3-Oxo-OPC4-CoA (R07899, EC 2.3.1.16). Catalysed by acetyl-CoA acyltransferase: fadA, fadI.
  Phosphatidylcholine => (9Z,12Z,15Z)-Octadecatrienoic acid. Phosphatidylcholine + H2O <=> 1-Acyl-sn-glycero-3-phosphocholine + (9Z,12Z,15Z)-Octadecatrienoic acid (R07859, EC 3.1.1.4). Catalysed by phospholipase A1/A2: pldA (F1325_01120).
  Phosphatidylcholine => (9Z,12Z,15Z)-Octadecatrienoic acid. Phosphatidylcholine + H2O <=> 2-Acyl-sn-glycero-3-phosphocholine + (9Z,12Z,15Z)-Octadecatrienoic acid (R07860, EC 3.1.1.32). Catalysed by phospholipase A1/A2: pldA.
